D-alanine biosynthesis in Effusibacillus dendaii

Class: Amino-acid biosynthesis. Proteins placed by automatic annotation (unreviewed entries).

Sub-pathway: D-alanine from L-alanine
Step 1 of 1: alanine racemase (EC 5.1.1.1). Genes: skT53_22020 (A0A7I8DB36)
  L-alanine = D-alanine [RHEA:20249]
